FoF1-type ATP synthase in Mariniblastus fucicola FC18

Genome GCF_008087665.1 (Planctomycetota); 8 of 12 orthologous groups present.

- AtpA, FoF1-type ATP synthase, alpha subunit (COG0056; EC 7.1.2.2): MFFC18_RS20435 (WP_075084024.1, 508 aa)
- AtpD, FoF1-type ATP synthase, beta subunit (COG0055; EC 7.1.2.2): MFFC18_RS20425 (WP_075084026.1, 477 aa)
- AtpG, FoF1-type ATP synthase, gamma subunit (COG0224; EC 7.1.2.2): MFFC18_RS20430 (WP_075084025.1, 297 aa)
- AtpH, FoF1-type ATP synthase, delta subunit (COG0712; EC 7.1.2.2): MFFC18_RS20440 (WP_075084023.1, 205 aa)
- AtpC, FoF1-type ATP synthase, epsilon subunit (COG0355; EC 7.1.2.2): MFFC18_RS20420 (WP_075084027.1, 131 aa)
- AtpB, FoF1-type ATP synthase, membrane subunit a (COG0356; EC 7.1.2.2): MFFC18_RS20455 (WP_087149626.1, 337 aa)
- AtpF, FoF1-type ATP synthase, membrane subunit b or b' (COG0711; EC 7.1.2.2): MFFC18_RS20445 (WP_075084022.1, 182 aa)
- AtpE, FoF1-type ATP synthase, membrane subunit c/Archaeal/vacuolar-type H+-ATPase, subunit K (COG0636; EC 7.1.2.2): MFFC18_RS20450 (WP_168211104.1, 103 aa)
Not found in this genome: AtpI (COG3312), AtpZ (COG5336), Atp1 (COG5756), AtpR (COG5757)
